Vesicle trafficking > exocytic trafficking > exocytosis regulation > regulatory protein (SCAMP)
Triticum dicoccoides, MapMan bin assignment (PLAZA 5.0)

Identifier: 22.5.2.2
Parent bin: Vesicle trafficking > exocytic trafficking > exocytosis regulation

Genes assigned to this bin (13):
LOC119269211, LOC119285934, LOC119301556, LOC119348899, LOC119354121, LOC119363306, TRIDC2AG063600, TRIDC2BG067740, TRIDC3BG052510, TRIDC5BG035520, TRIDC6AG041020, TRIDC6BG048020, TRIDC7BG045740
